# DNA replication - Humibacter ginsenosidimutans
KEGG pathway huw03030
Organism: Humibacter ginsenosidimutans (Prokaryotes > Bacteria > Actinomycetota > Humibacter)
Projected from a reference pathway through KEGG orthologs, so not all of it need apply to this organism.
Only part of this genome's gene assignments is listed here.
Class: Genetic Information Processing > Replication and repair

## Genes
ligA (FPZ11_04075): NAD-dependent DNA ligase LigA [K01972; EC 6.5.1.2]
dnaB (FPZ11_12775): replicative DNA helicase [K02314; EC 5.6.2.3]
FPZ11_03335: DNA primase [K02316; EC 2.7.7.101]
polA (FPZ11_02450): DNA polymerase I [K02335; EC 2.7.7.7]
dnaE (FPZ11_01745): DNA polymerase III subunit alpha [K02337; EC 2.7.7.7]
FPZ11_12900: DNA polymerase III subunit beta [K02338; EC 2.7.7.7]
holA (FPZ11_03500): DNA polymerase III subunit delta [K02340; EC 2.7.7.7]
FPZ11_17805: DNA polymerase III subunit delta' [K02341; EC 2.7.7.7]
FPZ11_02110: 3'-5' exonuclease [K02342; EC 2.7.7.7]
FPZ11_06165: DNA polymerase III subunit epsilon [K02342; EC 2.7.7.7]
FPZ11_01765: ribonuclease HI family protein [K03469; EC 3.1.26.4]
FPZ11_04225: ribonuclease HII [K03470; EC 3.1.26.4]
